EMBL GEMs Desulfovibrio desulfuricans ND132: Histidine metabolism
Organism: Desulfovibrio desulfuricans ND132
11 reactions and 11 genes.
The model file names no subsystems; reactions are grouped by the subsystem or pathway that their identifiers have in BiGG, VMH, KEGG or MetaCyc, so a group may be only a fragment of its pathway.

- Allantoate + H2O <-> (-)-Ureidoglycolate + Urea in the cytosol. Allantoate amidinohydrolase  reversible (EC 3.5.3.4), encoded by WP_014323424.1.
- ATP + Alpha-D-Ribose 5-phosphate <-> AMP + H+ + 5-Phospho-alpha-D-ribose 1-diphosphate in the cytosol. Phosphoribosylpyrophosphate synthetase (EC 2.7.6.1), encoded by WP_014323805.1.
- ATP + 5-Phospho-alpha-D-ribose 1-diphosphate -> Diphosphate + 1-(5-Phosphoribosyl)-ATP in the cytosol. ATP phosphoribosyltransferase (EC 2.4.2.17), encoded by WP_014322627.1.
- H2O + 1-(5-Phosphoribosyl)-ATP -> H+ + Diphosphate + 1-(5-Phosphoribosyl)-AMP in the cytosol. Phosphoribosyl-ATP pyrophosphatase (EC 3.6.1.31), no gene assigned.
- H2O + 1-(5-Phosphoribosyl)-AMP -> 1-(5-Phosphoribosyl)-5-[(5-phosphoribosylamino)methylideneamino]imidazole-4-carboxamide in the cytosol. Phosphoribosyl-AMP cyclohydrolase (EC 3.5.4.19), encoded by WP_014322628.1.
- 1-(5-Phosphoribosyl)-5-[(5-phosphoribosylamino)methylideneamino]imidazole-4-carboxamide <-> 5-[(5-phospho-1-deoxyribulos-1-ylamino)methylideneamino]-1-(5-phosphoribosyl)imidazole-4-carboxamide in the cytosol. 1-(5-phosphoribosyl)-5-[(5-phosphoribosylamino)methylideneamino)imidazole-4-carboxamide isomerase (EC 5.3.1.16), encoded by WP_014323948.1.
- L-Glutamine + 5-[(5-phospho-1-deoxyribulos-1-ylamino)methylideneamino]-1-(5-phosphoribosyl)imidazole-4-carboxamide -> 5-Amino-1-(5-Phospho-D-ribosyl)imidazole-4-carboxamide + D-erythro-1-(Imidazol-4-yl)glycerol 3-phosphate + L-Glutamate + H+ in the cytosol. Imidazole-glycerol-3-phosphate synthase (EC 4.1.3.-), encoded by WP_014321293.1 or (WP_014321293.1 and WP_014321294.1).
- D-erythro-1-(Imidazol-4-yl)glycerol 3-phosphate -> H2O + 3-(Imidazol-4-yl)-2-oxopropyl phosphate in the cytosol. Imidazoleglycerol-phosphate dehydratase (EC 4.2.1.19), encoded by WP_014323946.1.
- L-Glutamate + 3-(Imidazol-4-yl)-2-oxopropyl phosphate -> 2-Oxoglutarate + L-Histidinol phosphate in the cytosol. Histidinol-phosphate transaminase (EC 2.6.1.9), encoded by WP_014323287.1.
- H2O + L-Histidinol phosphate -> L-Histidinol + Phosphate in the cytosol. Histidinol-phosphatase (EC 3.1.3.15), encoded by WP_014321090.1 or WP_014323946.1.
- H2O + L-Histidinol + 2 NAD+ -> 3 H+ + L-Histidine + 2 NADH in the cytosol. Histidinol dehydrogenase (EC 1.1.1.23), encoded by WP_014321546.1.